A KEGG organism pathway
Organism: Oceanirhabdus sp. W0125-5 (Prokaryotes > Bacteria > Clostridia > Oceanirhabdus)
Projected from a reference pathway through KEGG orthologs, so not all of it need apply to this organism.
Only part of this genome's gene assignments is listed here.

## Genes
- OW730_01100: N-acetylmuramoyl-L-alanine amidase [K01448; EC 3.5.1.28]

This pathway is Cationic antimicrobial peptide (CAMP) resistance - Oceanirhabdus sp. W0125-5.
KEGG pathway ocw01503
Class: Human Diseases > Drug resistance: antimicrobial
